Cobalamine/B12 biosynthesis in Chondromyces crocatus Cm c5

Genome GCF_001189295.1 (Myxococcota); 3 of 24 orthologous groups present.

- CysG, Uroporphyrinogen-III C-methyltransferase (COG0007; EC 2.1.1.107): CMC5_RS00090 (WP_050428501.1, 573 aa)
  uroporphyrinogen III + 2 S-adenosyl-L-methionine = precorrin-2 + 2 S-adenosyl-L-homocysteine + H(+)
- CobL, Precorrin-6B methylase 2 (COG2242; EC 2.1.1.132): CMC5_RS06180 (WP_050429536.1, 209 aa), CMC5_RS26485 (WP_218920070.1, 344 aa)
  precorrin-6B + 2 S-adenosyl-L-methionine = precorrin-8X + 2 S-adenosyl-L-homocysteine + CO2 + 3 H(+)
- PduO, Cob(II)alamin adenosyltransferase (COG2096; EC 2.5.1.17): CMC5_RS22940 (WP_050432424.1, 229 aa)
  (1) 2 cob(II)alamin + reduced [electron-transfer flavoprotein] + 2 ATP = 2 adenosylcob(III)alamin + 2 triphosphate + oxidized [electron-transfer flavoprotein] + 3 H(+). (2) 2 cob(II)yrinate a,c diamide + reduced [electron-transfer flavoprotein] + 2 ATP = 2 adenosylcob(III)yrinate a,c-diamide + 2 triphosphate + oxidized [electron-transfer flavoprotein] + 3 H(+)
Not found in this genome: CobF (COG2243), CobJ (COG1010), CobM (COG2875), CobK (COG2099), CobL (COG2241), CobH (COG2082), CobB (COG1797), CobN (COG1429), CobT2 (COG4547), BtuR (COG2109), CobQ (COG1492), CbiB (COG1270), CobY (COG2266), CobU (COG2087), CobS (COG0368), CbiK (COG4822), SirB (COG2138), CbiG (COG2073), CbiD (COG1903), CobT (COG2038), CbiZ (COG1865)
